A KEGG organism pathway
Organism: Nocardia arthritidis (Prokaryotes > Bacteria > Actinomycetota > Nocardia)
Projected from a reference pathway through KEGG orthologs, so not all of it need apply to this organism.
Only part of this genome's gene assignments is listed here.

[Reactions]
- L-Tryptophan => L-Formylkynurenine. L-Tryptophan + Oxygen <=> L-Formylkynurenine (R00678, EC 1.13.11.11). Catalysed by tryptophan 2,3-dioxygenase: F5544_15820, F5544_36435, F5544_39850.
- 3-Hydroxy-L-kynurenine => 3-Hydroxyanthranilate. 3-Hydroxy-L-kynurenine + H2O <=> 3-Hydroxyanthranilate + L-Alanine (R02668, EC 3.7.1.3). Catalysed by kynureninase: kynU (F5544_08855), F5544_39855.
- 5-Hydroxy-L-tryptophan => Serotonin. 5-Hydroxy-L-tryptophan <=> Serotonin + CO2 (R02701, EC 4.1.1.28). Catalysed by aromatic-L-amino-acid/L-tryptophan decarboxylase: F5544_09000, F5544_17480.
- L-Tryptophan => Tryptamine. L-Tryptophan <=> Tryptamine + CO2 (R00685, EC 4.1.1.105, 4.1.1.28). Catalysed by aromatic-L-amino-acid/L-tryptophan decarboxylase: F5544_09000, F5544_17480.
- 3-Hydroxyanthranilate => Cinnavalininate. 2 3-Hydroxyanthranilate + 4 Oxygen <=> Cinnavalininate + 2 Superoxide + 2 Hydrogen peroxide + 2 H+ (R02670, EC 1.11.1.21, 1.11.1.6). Catalysed by catalase: F5544_01825, F5544_32935; catalase-peroxidase: katG (F5544_33355).
- Indole-3-acetaldehyde => Indole-3-acetate. Indole-3-acetaldehyde + NAD+ + H2O <=> Indole-3-acetate + NADH + H+ (R02678, EC 1.2.1.3). Catalysed by aldehyde dehydrogenase (NAD+): F5544_44145.
- (Indol-3-yl)acetamide => Indole-3-acetate. (Indol-3-yl)acetamide + H2O <=> Indole-3-acetate + Ammonia (R03096, EC 3.5.1.4). Catalysed by amidase: F5544_02205, F5544_06715, F5544_12090, F5544_12470, F5544_19250, F5544_23180, F5544_23185, F5544_36215, F5544_38700.
- 3-Indoleacetonitrile => Indole-3-acetate. 3-Indoleacetonitrile + 2 H2O <=> Indole-3-acetate + Ammonia (R03093, EC 3.5.5.1). Catalysed by nitrilase: F5544_24820.
- L-Formylkynurenine => Formylanthranilate. L-Formylkynurenine + H2O <=> Formylanthranilate + L-Alanine (R03936, EC 3.7.1.3). Catalysed by kynureninase: kynU, F5544_39855.
- L-Kynurenine => Anthranilate. L-Kynurenine + H2O <=> Anthranilate + L-Alanine (R00987, EC 3.7.1.3). Catalysed by kynureninase: kynU, F5544_39855.
- 3-Hydroxykynurenamine => 4,8-Dihydroxyquinoline. 3-Hydroxykynurenamine + Oxygen <=> 4,8-Dihydroxyquinoline + Ammonia + Hydrogen peroxide (R04907, EC 1.4.3.4). Catalysed by monoamine oxidase: F5544_23455, F5544_24895, F5544_35520, F5544_37160.
- 2-Oxoadipate => Glutaryl-CoA. 2-Oxoadipate + CoA + NAD+ <=> Glutaryl-CoA + CO2 + NADH + H+ (R01933, EC 1.2.1.-). Catalysed by dihydrolipoyl dehydrogenase: lpdA (F5544_18910), lpdA (F5544_41940).
- Glutaryl-CoA => Crotonoyl-CoA. Glutaryl-CoA + Electron-transferring flavoprotein <=> Crotonoyl-CoA + Reduced electron-transferring flavoprotein + CO2 (R02488, EC 1.3.8.6). Catalysed by glutaryl-CoA dehydrogenase: F5544_38860.
- Crotonoyl-CoA => (S)-3-Hydroxybutanoyl-CoA. (S)-3-Hydroxybutanoyl-CoA <=> Crotonoyl-CoA + H2O (R03026, EC 4.2.1.17). Catalysed by enoyl-CoA hydratase: F5544_07190, F5544_34830; 3-hydroxyacyl-CoA dehydrogenase / enoyl-CoA hydratase / 3-hydroxybutyryl-CoA epimerase: F5544_01515.
- (S)-3-Hydroxybutanoyl-CoA => Acetoacetyl-CoA. (S)-3-Hydroxybutanoyl-CoA + NAD+ <=> Acetoacetyl-CoA + NADH + H+ (R01975, EC 1.1.1.35). Catalysed by 3-hydroxyacyl-CoA dehydrogenase: F5544_39880; 3-hydroxyacyl-CoA dehydrogenase / enoyl-CoA hydratase / 3-hydroxybutyryl-CoA epimerase: F5544_01515.
- Acetoacetyl-CoA => Acetyl-CoA. 2 Acetyl-CoA <=> CoA + Acetoacetyl-CoA (R00238, EC 2.3.1.9). Catalysed by acetyl-CoA C-acetyltransferase: F5544_01510, F5544_02735, F5544_02800, F5544_02820, F5544_07625, F5544_38930, F5544_43720, F5544_44045.
- 5-Hydroxykynurenine => 5-Hydroxykynurenamine. 5-Hydroxykynurenamine + CO2 <=> 5-Hydroxykynurenine (R04909, EC 4.1.1.28). Catalysed by aromatic-L-amino-acid/L-tryptophan decarboxylase: F5544_09000, F5544_17480.
- 5-Hydroxykynurenamine => 4,6-Dihydroxyquinoline. 5-Hydroxykynurenamine + H2O + Oxygen <=> 4,6-Dihydroxyquinoline + Ammonia + Hydrogen peroxide + H2O (R04908, EC 1.4.3.4). Catalysed by monoamine oxidase: F5544_23455, F5544_24895, F5544_35520, F5544_37160.
- Serotonin => 5-Hydroxyindoleacetaldehyde. Serotonin + H2O + Oxygen <=> 5-Hydroxyindoleacetaldehyde + Ammonia + Hydrogen peroxide (R02908, EC 1.4.3.4). Catalysed by monoamine oxidase: F5544_23455, F5544_24895, F5544_35520, F5544_37160.
- 5-Hydroxyindoleacetaldehyde => 5-Hydroxyindoleacetate. 5-Hydroxyindoleacetaldehyde + NAD+ + H2O <=> 5-Hydroxyindoleacetate + H+ + NADH (R04903, EC 1.2.1.3). Catalysed by aldehyde dehydrogenase (NAD+): F5544_44145.
- Tryptamine => Indole-3-acetaldehyde. Tryptamine + H2O + Oxygen <=> Indole-3-acetaldehyde + Ammonia + Hydrogen peroxide (R02173, EC 1.4.3.4). Catalysed by monoamine oxidase: F5544_23455, F5544_24895, F5544_35520, F5544_37160.

The pathway described above: Tryptophan metabolism - Nocardia arthritidis
KEGG pathway nah00380
Class: Metabolism > Amino acid metabolism
